Entner-Doudoroff pathway in Pseudomonas graminis

Class: Carbohydrate metabolism. Proteins placed by automatic annotation (unreviewed entries).

Member: phosphogluconate dehydratase (EC 4.2.1.12). Genes: edd (FX982_00642, A0A6M8MI27)
  6-phospho-D-gluconate = 2-dehydro-3-deoxy-6-phospho-D-gluconate + H2O [RHEA:17277]
